EMBL GEMs Planktothrix paucivesiculata PCC 9631: Nucleotide Salvage Pathway
Organism: Planktothrix paucivesiculata PCC 9631
79 reactions and 59 genes.
The model file names no subsystems; reactions are grouped by the subsystem or pathway that their identifiers have in BiGG, VMH, KEGG or MetaCyc, so a group may be only a fragment of its pathway.

1. Adenine deaminase (ADD), EC 3.5.4.2
   Adenine + H+ + H2O -> Hypoxanthine + Ammonium  (cytosol)
   Genes: WP_083622439.1 or WP_083624480.1

2. Hypoxanthine dehydrogenase (HXAND), EC 1.17.1.4
   H2O + Hypoxanthine + NAD+ -> H+ + NADH + Xanthine  (cytosol)
   Genes: WP_083619922.1 or (WP_083619916.1 and WP_083619919.1)

3. Purine-nucleoside phosphorylase (Xanthosine) (PUNP7), EC 2.4.2.1
   Phosphate + Xanthosine <-> Alpha-D-Ribose 1-phosphate + Xanthine  (cytosol)

4. Purine-nucleoside phosphorylase (Inosine) (PUNP5), EC 2.4.2.15
   Inosine + Phosphate <-> Hypoxanthine + Alpha-D-Ribose 1-phosphate  (cytosol)

5. Hypoxanthine phosphoribosyltransferase (Hypoxanthine) (HXPRT), EC 2.4.2.8
   Hypoxanthine + 5-Phospho-alpha-D-ribose 1-diphosphate -> IMP + Diphosphate  (cytosol)
   Genes: WP_083616654.1

6. Purine-nucleoside phosphorylase (Deoxyinosine) (PUNP6), EC 2.4.2.4
   Deoxyinosine + Phosphate <-> 2-Deoxy-D-ribose 1-phosphate + Hypoxanthine  (cytosol)

7. Purine-nucleoside phosphorylase (Deoxyguanosine) (PUNP4), EC 2.4.2.4
   Deoxyguanosine + Phosphate <-> 2-Deoxy-D-ribose 1-phosphate + Guanine  (cytosol)

8. Thymidine phosphorylase (TMDPP), EC 2.4.2.4
   Phosphate + Thymidine <-> 2-Deoxy-D-ribose 1-phosphate + Thymine  (cytosol)

9. Guanine deaminase (GUAD), EC 3.5.4.3
   Guanine + H+ + H2O -> Ammonium + Xanthine  (cytosol)
   Genes: WP_083621326.1

10. Xanthine dehydrogenase (XAND), EC 1.17.1.4
   H2O + NAD+ + Xanthine -> H+ + NADH + Urate  (cytosol)
   Genes: WP_083619922.1 or (WP_083619916.1 and WP_083619919.1)

11. Xanthine phosphoribosyltransferase (XPPT), EC 2.4.2.8
   5-Phospho-alpha-D-ribose 1-diphosphate + Xanthine -> Diphosphate + Xanthosine 5'-phosphate  (cytosol)
   Genes: WP_083616654.1

12. 5'-nucleotidase (XMP) (NTD10), EC 3.1.3.5
   H2O + Xanthosine 5'-phosphate -> Phosphate + Xanthosine  (cytosol)
   Genes: WP_083621082.1

13. Guanine phosphoribosyltransferase (GUAPRT), EC 2.4.2.8
   Guanine + 5-Phospho-alpha-D-ribose 1-diphosphate -> GMP + Diphosphate  (cytosol)
   Genes: WP_083616654.1

14. Guanylate kinase (GMP:ATP) (GK1), EC 2.7.4.8
   ATP + GMP <-> ADP + GDP  (cytosol)
   Genes: WP_083622805.1

15. 5'-nucleotidase (GMP) (NTD9), EC 3.1.3.5
   GMP + H2O -> Guanosine + Phosphate  (cytosol)
   Genes: WP_083621082.1

16. Guanosine kinase (GSNK), EC 2.7.1.73
   ATP + Guanosine -> ADP + GMP + H+  (cytosol)

17. Pyrimidine-nucleoside phosphorylase (uracil) (PYNP2r), EC 2.4.2.3
   Phosphate + Uridine <-> Alpha-D-Ribose 1-phosphate + Uracil  (cytosol)

18. Uracil phosphoribosyltransferase (UPPRT), EC 2.4.2.9
   5-Phospho-alpha-D-ribose 1-diphosphate + Uracil -> Diphosphate + UMP  (cytosol)
   Genes: WP_083617877.1 or WP_083620903.1 or WP_083624442.1

19. 5'-nucleotidase (UMP) (NTD2), EC 3.1.3.5
   H2O + UMP -> Phosphate + Uridine  (cytosol)
   Genes: WP_083621082.1

20. Uridine kinase  ATPUridine (URIK1), EC 2.7.1.48
   ATP + Uridine -> ADP + H+ + UMP  (cytosol)

21. UMP kinase (UMPK), EC 2.7.4.4
   ATP + UMP <-> ADP + UDP  (cytosol)
   Genes: WP_083618743.1 or WP_083622577.1

22. Adenylate kinase (ADK1), EC 2.7.4.3
   AMP + ATP <-> 2 ADP  (cytosol)
   Genes: WP_083619839.1

23. Adenylate cyclase (ADNCYC), EC 4.6.1.1
   ATP -> CAMP + Diphosphate  (cytosol)
   Genes: WP_083618855.1 or WP_083619252.1 or WP_083622583.1 or WP_083623337.1 or WP_083623655.1 or WP_083624180.1 or WP_083624693.1 or (WP_083617444.1 and WP_083624420.1)

24. 3',5'-cyclic-nucleotide phosphodiesterase (PDE1), EC 3.1.4.53
   CAMP + H2O -> AMP + H+  (cytosol)
   Genes: WP_083621622.1

25. Adenine phosphoribosyltransferase (ADPT), EC 2.4.2.8
   Adenine + 5-Phospho-alpha-D-ribose 1-diphosphate -> AMP + Diphosphate  (cytosol)
   Genes: WP_083623533.1

26. ATP amine hydrolysis (spontaneous) (ATPHs), EC 3.5.4.18
   ATP + H+ + H2O -> ITP + Ammonium  (cytosol)
   Genes: none (spontaneous)

27. Nucleoside-triphosphatase (ITP) (NTP10), EC 3.6.1.5
   H2O + ITP -> H+ + IDP + Phosphate  (cytosol)
   Genes: WP_083621452.1

28. Nucleoside triphosphate pyrophosphorylase (itp) (NTPP9), EC 3.6.1.8
   H2O + ITP -> H+ + IMP + Diphosphate  (cytosol)
   Genes: WP_083616299.1

29. Cytosine deaminase (CSND), EC 3.5.4.1
   Cytosine + H+ + H2O -> Ammonium + Uracil  (cytosol)
   Genes: WP_083617663.1 or WP_083624160.1

30. Cytidylate kinase (CMP) (CYTK1), EC 2.7.4.25
   ATP + CMP <-> ADP + CDP  (cytosol)
   Genes: WP_083618743.1 or WP_083622577.1

31. Nucleoside-diphosphate kinase (ATP:CDP) (NDPK3), EC 2.7.4.6
   ATP + CDP <-> ADP + CTP  (cytosol)
   Genes: WP_083623774.1

32. Nucleoside-triphosphatase (CTP) (NTP5), EC 3.6.1.5
   CTP + H2O -> CDP + H+ + Phosphate  (cytosol)
   Genes: WP_083621452.1

33. Pyruvate kinase(4) (PYK4), EC 2.7.1.40
   CDP + H+ + Phosphoenolpyruvate -> CTP + Pyruvate  (cytosol)
   Genes: WP_083621022.1

34. Nucleoside triphosphate pyrophosphorylase (ctp) (NTPP4), EC 3.6.1.8
   CTP + H2O -> CMP + H+ + Diphosphate  (cytosol)
   Genes: WP_083620693.1 or WP_083624206.1

35. Ribonucleoside-diphosphate reductase (CDP) (RNDR3), EC 1.17.4.1
   CDP + Reduced thioredoxin -> DCDP + H2O + Oxidized thioredoxin  (cytosol)
   Genes: WP_083617845.1 or (WP_083621566.1 and WP_083621571.1)

36. Cytidylate kinase (dCMP) (CYTK2), EC 2.7.4.25
   ATP + DCMP <-> ADP + DCDP  (cytosol)
   Genes: WP_083618743.1

37. Nucleoside-diphosphate kinase (ATP:dCDP) (NDPK7), EC 2.7.4.6
   ATP + DCDP <-> ADP + DCTP  (cytosol)
   Genes: WP_083623774.1

38. Nucleoside triphosphate pyrophosphorylase (dctp) (NTPP3), EC 3.6.1.65
   DCTP + H2O -> DCMP + H+ + Diphosphate  (cytosol)
   Genes: WP_083620693.1

39. 5'-nucleotidase (dCMP) (NTD3), EC 3.1.3.89
   DCMP + H2O -> Deoxycytidine + Phosphate  (cytosol)
   Genes: WP_083621082.1

40. Deoxyadenylate kinase (DADK), EC 2.7.4.3
   ATP + DAMP <-> ADP + DADP  (cytosol)
   Genes: WP_083618697.1 or WP_083619839.1

41. Nucleoside-diphosphate kinase (ATP:dADP) (NDPK8), EC 2.7.4.6
   ATP + DADP <-> ADP + DATP  (cytosol)
   Genes: WP_083623774.1

42. Diguanylate cyclase (DGUNC)
   2 GTP -> 2 Diphosphate + Cyclic diguanosine monophosphate  (cytosol)
   Genes: WP_083616135.1 or WP_083616378.1 or WP_083617117.1 or WP_083617283.1 or WP_083617540.1 or WP_083618880.1 or WP_083619267.1 or WP_083620556.1 or WP_083621339.1 or WP_083621345.1 or WP_083621510.1 or WP_083623669.1

43. GTP diphosphohydrolase (GTPH1), EC 3.6.1.5
   GTP + 2 H2O -> GMP + 2 H+ + 2 Phosphate  (cytosol)
   Genes: WP_083621236.1

44. GTP amine hydrolysis (spontaneous) (GTPHs)
   GTP + H+ + H2O -> Ammonium + XTP  (cytosol)
   Genes: none (spontaneous)

45. Nucleoside triphosphate pyrophosphorylase (xtp) (NTPP11), EC 3.6.1.66
   H2O + XTP -> H+ + Diphosphate + Xanthosine 5'-phosphate  (cytosol)
   Genes: WP_083616299.1

46. Guanylate cyclase (GUACYC), EC 4.6.1.2
   GTP -> 3',5'-Cyclic GMP + Diphosphate  (cytosol)
   Genes: WP_083618855.1 or WP_083619252.1

47. 3',5'-cyclic-nucleotide phosphodiesterase (PDE4), EC 3.1.4.35
   3',5'-Cyclic GMP + H2O -> GMP + H+  (cytosol)

48. Linear diguanylate phosphodiesterase (LDGUNPD)
   H2O + 5-Phosphoguanylyl(3->5)guanosine -> 2 GMP + H+  (cytosol)

49. Nucleoside-diphosphate kinase (ATP:GDP) (NDPK1), EC 2.7.4.6
   ATP + GDP <-> ADP + GTP  (cytosol)
   Genes: WP_083623774.1

50. Nucleoside-diphosphate kinase (ATP:UDP) (NDPK2), EC 2.7.4.6
   ATP + UDP <-> ADP + UTP  (cytosol)
   Genes: WP_083623774.1

51. Nucleoside triphosphate pyrophosphorylase (utp) (NTPP8), EC 3.6.1.8
   H2O + UTP -> H+ + Diphosphate + UMP  (cytosol)
   Genes: WP_083624206.1

52. Nicotinate-nucleotide adenylyltransferase (NNATr), EC 2.7.7.18
   ATP + H+ + Nicotinate D-ribonucleotide <-> Deamino-NAD+ + Diphosphate  (cytosol)
   Genes: WP_083619167.1

53. 5'-nucleotidase (CMP) (NTD4), EC 3.1.3.91
   CMP + H2O -> Cytidine + Phosphate  (cytosol)
   Genes: WP_083621082.1 or WP_083621750.1 or WP_083621779.1

54. ATP:cytidine 5'-phosphotransferase (CYTDK1), EC 2.7.1.48
   ATP + Cytidine -> ADP + CMP + H+  (cytosol)

55. 5'-nucleotidase (dAMP) (NTD6), EC 3.1.3.89
   DAMP + H2O -> Deoxyadenosine + Phosphate  (cytosol)
   Genes: WP_083621082.1

56. Deoxyadenosine deaminase (DADA), EC 3.5.4.4
   Deoxyadenosine + H+ + H2O -> Deoxyinosine + Ammonium  (cytosol)
   Genes: WP_083622298.1 or WP_083624480.1

57. 5'-nucleotidase (AMP) (NTD7), EC 3.1.3.5
   AMP + H2O -> Adenosine + Phosphate  (cytosol)
   Genes: WP_083621082.1 or WP_083621750.1 or WP_083621779.1

58. Adenosine deaminase (ADA), EC 3.5.4.4
   Adenosine + H+ + H2O -> Inosine + Ammonium  (cytosol)
   Genes: WP_083622298.1 or WP_083624480.1

59. Adenosine kinase (ADNK1), EC 2.7.1.74
   Adenosine + ATP -> ADP + AMP + H+  (cytosol)
   Genes: WP_083623329.1

60. Nucleoside-triphosphatase (GTP) (NTP3), EC 3.6.5.6
   GTP + H2O -> GDP + H+ + Phosphate  (cytosol)
   Genes: WP_083621452.1

61. Nucleoside triphosphate pyrophosphorylase (gtp) (NTPP2), EC 3.6.1.8
   GTP + H2O -> GMP + H+ + Diphosphate  (cytosol)
   Genes: WP_083624206.1 or WP_083624484.1

62. Pyruvate kinase(2) (PYK2), EC 2.7.1.40
   H+ + Phosphoenolpyruvate + UDP -> Pyruvate + UTP  (cytosol)
   Genes: WP_083621022.1

63. Pyruvate kinase(3) (PYK3), EC 2.7.1.40
   GDP + H+ + Phosphoenolpyruvate -> GTP + Pyruvate  (cytosol)
   Genes: WP_083621022.1

64. Ribonucleoside-diphosphate reductase (ADP) (RNDR1), EC 1.17.4.1
   ADP + Reduced thioredoxin -> DADP + H2O + Oxidized thioredoxin  (cytosol)
   Genes: WP_083617845.1 or (WP_083621566.1 and WP_083621571.1)

65. Ribonucleoside-diphosphate reductase (GDP) (RNDR2), EC 1.17.4.1
   GDP + Reduced thioredoxin -> DGDP + H2O + Oxidized thioredoxin  (cytosol)
   Genes: WP_083617845.1 or (WP_083621566.1 and WP_083621571.1)

66. Nucleoside-diphosphate kinase (ATP:dGDP) (NDPK5), EC 2.7.4.6
   ATP + DGDP <-> ADP + DGTP  (cytosol)
   Genes: WP_083623774.1

67. Nucleoside triphosphate pyrophosphorylase (dgtp) (NTPP1), EC 3.6.1.19
   DGTP + H2O -> DGMP + H+ + Diphosphate  (cytosol)
   Genes: WP_083624484.1

68. 5'-nucleotidase (dGMP) (NTD8), EC 3.1.3.89
   DGMP + H2O -> Deoxyguanosine + Phosphate  (cytosol)
   Genes: WP_083621082.1

69. Ribonucleoside-diphosphate reductase (UDP) (RNDR4), EC 1.17.4.1
   Reduced thioredoxin + UDP -> DUDP + H2O + Oxidized thioredoxin  (cytosol)
   Genes: WP_083617845.1 or (WP_083621566.1 and WP_083621571.1)

70. Nucleoside-diphosphate kinase (ATP:dUDP) (NDPK6), EC 2.7.4.6
   ATP + DUDP <-> ADP + DUTP  (cytosol)
   Genes: WP_083623774.1

71. DUTP diphosphatase (DUTPDP), EC 3.6.1.23
   DUTP + H2O -> DUMP + H+ + Diphosphate  (cytosol)
   Genes: WP_083620693.1 or WP_083621038.1

72. 5'-nucleotidase (dUMP) (NTD1), EC 3.1.3.89
   DUMP + H2O -> Deoxyuridine + Phosphate  (cytosol)
   Genes: WP_083621082.1

73. Deoxyuridine kinase (ATP:Deoxyuridine) (DURIK1), EC 2.7.1.21
   ATP + Deoxyuridine -> ADP + DUMP + H+  (cytosol)

74. Uridylate kinase (dUMP) (URIDK2r), EC 2.7.4.9
   ATP + DUMP <-> ADP + DUDP  (cytosol)
   Genes: WP_083618743.1

75. DTMP kinase (DTMPK), EC 2.7.4.9
   ATP + DTMP <-> ADP + DTDP  (cytosol)
   Genes: WP_083624402.1

76. Nucleoside-diphosphate kinase (ATP:dTDP) (NDPK4), EC 2.7.4.6
   ATP + DTDP <-> ADP + DTTP  (cytosol)
   Genes: WP_083623774.1

77. Nucleoside triphosphate pyrophosphorylase (dttp) (NTPP7), EC 3.6.1.19
   DTTP + H2O -> DTMP + H+ + Diphosphate  (cytosol)
   Genes: WP_083620693.1

78. 5'-nucleotidase (dTMP) (NTD5), EC 3.1.3.89
   DTMP + H2O -> Phosphate + Thymidine  (cytosol)
   Genes: WP_083621082.1

79. Thymidine kinase (ATP:thymidine) (TMDK1), EC 2.7.1.21
   ATP + Thymidine -> ADP + DTMP + H+  (cytosol)